A KEGG organism pathway
Organism: Xanthomonas prunicola (Prokaryotes > Bacteria > other Gammaproteobacteria > Xanthomonas)
Derived from the reference map by orthology, which does not show that the pathway is active here.

## Reactions
- Homogentisate => 4-Maleylacetoacetate. Homogentisate + Oxygen <=> 4-Maleylacetoacetate (R02519, EC 1.13.11.5). Catalysed by homogentisate 1,2-dioxygenase: hmgA (MUG10_08000).
- 4-Maleylacetoacetate <=> 4-Fumarylacetoacetate (R03181, EC 5.2.1.2). Catalysed by maleylacetoacetate isomerase: maiA (MUG10_13870).
- 4-Fumarylacetoacetate => Fumarate + Acetoacetate. Acetoacetate + Fumarate <=> 4-Fumarylacetoacetate + H2O (R01364, EC 3.7.1.2). Catalysed by fumarylacetoacetate (FAA) hydrolase: MUG10_13865.
- Acrylic acid => Propenoyl-CoA. Acetyl-CoA + Acrylic acid <=> Acetate + Propenoyl-CoA (R05509, EC 2.8.3.12). Catalysed by glutaconate CoA-transferase, subunit A: MUG10_08455; glutaconate CoA-transferase, subunit B: MUG10_08450.
- Acrylamide => Acrylic acid. Acrylic acid + Ammonia <=> Acrylamide + H2O (R05551, EC 3.5.1.4). Catalysed by amidase: MUG10_05055.
- 2-Phenylacetamide => Phenylacetic acid. 2-Phenylacetamide + H2O <=> Phenylacetic acid + Ammonia (R02540, EC 3.5.1.4). Catalysed by amidase: MUG10_05055.

This pathway is Styrene degradation - Xanthomonas prunicola.
KEGG pathway xpr00643
Class: Metabolism > Xenobiotics biodegradation and metabolism
